Glycine, serine and threonine metabolism - Winogradskyella sp. PG-2
KEGG pathway win00260
Organism: Winogradskyella sp. PG-2 (Prokaryotes > Bacteria > Bacteroidota > Winogradskyella)
The steps and any description are KEGG's general ones. This genome's genes are matched to them by orthology.
Class: Metabolism > Amino acid metabolism

[Threonine biosynthesis, aspartate => homoserine => threonine (module M00018, complete in this genome)]
(1) L-Aspartate => 4-Phospho-L-aspartate. ATP + L-Aspartate <=> ADP + 4-Phospho-L-aspartate (R00480, EC 2.7.2.4). Catalysed by aspartate kinase: WPG_1099; bifunctional aspartokinase / homoserine dehydrogenase 1: WPG_3325.
(2) 4-Phospho-L-aspartate => L-Aspartate 4-semialdehyde. L-Aspartate 4-semialdehyde + Orthophosphate + NADP+ <=> 4-Phospho-L-aspartate + NADPH + H+ (R02291, EC 1.2.1.11). Catalysed by aspartate-semialdehyde dehydrogenase: WPG_1242.
(3) L-Aspartate 4-semialdehyde <=> L-Homoserine. L-Homoserine + NAD+ <=> L-Aspartate 4-semialdehyde + NADH + H+ (R01773, EC 1.1.1.3). Catalysed by bifunctional aspartokinase / homoserine dehydrogenase 1: WPG_3325. Alternatively: L-Homoserine + NADP+ <=> L-Aspartate 4-semialdehyde + NADPH + H+ (R01775, EC 1.1.1.3). Catalysed by bifunctional aspartokinase / homoserine dehydrogenase 1: WPG_3325.
(4) L-Homoserine => O-Phospho-L-homoserine. ATP + L-Homoserine <=> ADP + O-Phospho-L-homoserine (R01771, EC 2.7.1.39). Catalysed by homoserine kinase: WPG_3326.
(5) O-Phospho-L-homoserine => L-Threonine. O-Phospho-L-homoserine + H2O <=> L-Threonine + Orthophosphate (R01466, EC 4.2.3.1). Catalysed by threonine synthase: WPG_3327.

[Serine biosynthesis, glycerate-3P => serine (module M00020, complete in this genome)]
(1) 3-Phospho-D-glycerate <=> 3-Phosphonooxypyruvate. 3-Phospho-D-glycerate + NAD+ <=> 3-Phosphonooxypyruvate + NADH + H+ (R01513, EC 1.1.1.95). Catalysed by D-3-phosphoglycerate dehydrogenase / 2-oxoglutarate reductase: WPG_1087, WPG_3259.
(2) 3-Phosphonooxypyruvate <=> O-Phospho-L-serine. O-Phospho-L-serine + 2-Oxoglutarate <=> 3-Phosphonooxypyruvate + L-Glutamate (R04173, EC 2.6.1.52). Catalysed by phosphoserine aminotransferase: WPG_3258.
(3) O-Phospho-L-serine => L-Serine. O-Phospho-L-serine + H2O <=> L-Serine + Orthophosphate (R00582, EC 3.1.3.3). Catalysed by phosphoserine phosphatase: WPG_3014.

[Glycine cleavage system (module M00621, complete in this genome)]
(1) Glycine + Lipoylprotein <=> [Protein]-S8-aminomethyldihydrolipoyllysine + CO2 (R03425, EC 1.4.4.2). Catalysed by glycine cleavage system P protein (glycine dehydrogenase): WPG_0596.
(2) [Protein]-S8-aminomethyldihydrolipoyllysine + Tetrahydrofolate <=> Dihydrolipoylprotein + 5,10-Methylenetetrahydrofolate + Ammonia (R04125, EC 2.1.2.10). Catalysed by glycine cleavage system T protein (aminomethyltransferase): WPG_3044.
(3) Dihydrolipoylprotein => Lipoylprotein. Dihydrolipoylprotein + NAD+ <=> Lipoylprotein + NADH + H+ (R03815, EC 1.8.1.4). Catalysed by dihydrolipoyl dehydrogenase: WPG_3438, WPG_2888.
(4) From the substrate of step 2: Glycine + Tetrahydrofolate => Ammonia + 5,10-Methylenetetrahydrofolate. Glycine + Tetrahydrofolate + NAD+ <=> 5,10-Methylenetetrahydrofolate + Ammonia + CO2 + NADH + H+ (R01221, EC 1.4.1.27). Catalysed by glycine cleavage system P protein (glycine dehydrogenase): WPG_0596; dihydrolipoyl dehydrogenase: WPG_3438, WPG_2888; glycine cleavage system T protein (aminomethyltransferase): WPG_3044; glycine cleavage system H protein: WPG_0895.

[Cysteine biosynthesis, homocysteine + serine => cysteine (module M00338, complete in this genome)]
(1) L-Serine + L-Homocysteine => L-Cystathionine. L-Serine + L-Homocysteine <=> L-Cystathionine + H2O (R01290, EC 4.2.1.22). Catalysed by cystathionine beta-synthase: WPG_2424, WPG_2973.
(2) L-Cystathionine <=> L-Cysteine. L-Cystathionine + H2O <=> L-Cysteine + Ammonia + 2-Oxobutanoate (R01001, EC 4.4.1.1). Catalysed by cystathionine gamma-lyase: WPG_1538.

[Further reactions]
- Glycine <=> L-Serine. 5,10-Methylenetetrahydrofolate + Glycine + H2O <=> Tetrahydrofolate + L-Serine (R00945, EC 2.1.2.1). Catalysed by glycine hydroxymethyltransferase: WPG_3464.
- L-Serine => Pyruvate. L-Serine <=> Pyruvate + Ammonia (R00220, EC 4.3.1.17, 4.3.1.19). Catalysed by L-serine dehydratase: WPG_3403; threonine dehydratase: WPG_1871.
- L-Threonine <=> Glycine. L-Threonine <=> Glycine + Acetaldehyde (R00751, EC 4.1.2.48). Catalysed by threonine aldolase: WPG_2966.
- Glycine <=> L-2-Amino-3-oxobutanoic acid. Acetyl-CoA + Glycine <=> CoA + L-2-Amino-3-oxobutanoic acid (R00371, EC 2.3.1.29). Catalysed by glycine C-acetyltransferase: WPG_2974, WPG_1218.
- Guanidinoacetate => Creatine. S-Adenosyl-L-methionine + Guanidinoacetate <=> S-Adenosyl-L-homocysteine + Creatine (R01883, EC 2.1.1.2). Catalysed by guanidinoacetate N-methyltransferase: WPG_0392.
- Glycine <=> L-Allothreonine. L-Allothreonine <=> Glycine + Acetaldehyde (R06171, EC 4.1.2.48). Catalysed by threonine aldolase: WPG_2966.
- L-Threonine => 2-Oxobutanoate. L-Threonine <=> 2-Oxobutanoate + Ammonia (R00996, EC 4.3.1.19). Catalysed by threonine dehydratase: WPG_1871.
- L-Serine => L-Cysteine. L-Serine + Hydrogen sulfide <=> L-Cysteine + H2O (R00891, EC 4.2.1.22). Catalysed by cystathionine beta-synthase: WPG_2424, WPG_2973.
- L-Serine => Phosphatidylserine. CDP-diacylglycerol + L-Serine <=> CMP + Phosphatidylserine (R01800, EC 2.7.8.8). Catalysed by CDP-diacylglycerol---serine O-phosphatidyltransferase: WPG_0156.
- L-Serine => L-Tryptophan. L-Serine + Indoleglycerol phosphate <=> L-Tryptophan + D-Glyceraldehyde 3-phosphate + H2O (R02722, EC 4.2.1.20). Catalysed by tryptophan synthase alpha chain: WPG_2264; tryptophan synthase beta chain: WPG_2265.
- D-Glycerate => 2-Phospho-D-glycerate. D-Glycerate + ATP <=> 2-Phospho-D-glycerate + ADP (R08572, EC 2.7.1.165). Catalysed by glycerate 2-kinase: WPG_1658.
- 2-Phospho-D-glycerate <=> 3-Phospho-D-glycerate (R01518, EC 5.4.2.12). Catalysed by 2,3-bisphosphoglycerate-independent phosphoglycerate mutase: WPG_2028.

[Modules complete in this genome]
- Serine biosynthesis, glycerate-3P => serine (M00020)
- Cysteine biosynthesis, homocysteine + serine => cysteine (M00338)
- Threonine biosynthesis, aspartate => homoserine => threonine (M00018)
- Glycine cleavage system (M00621)
